Nitrate reduction (assimilation) in Acinetobacter populi

Class: Nitrogen metabolism. Proteins placed by automatic annotation (unreviewed entries).

Other members. Genes: CAP51_07880 (A0A1Z9YZQ3)
